DUMP biosynthesis in Flavobacterium terrae

Class: Pyrimidine metabolism. Proteins placed by automatic annotation (unreviewed entries).

Sub-pathway: dUMP from dCTP (dUTP route)
Step 2 of 2: dUTP diphosphatase (EC 3.6.1.23). Genes: dut (SAMN05444363_0347, A0A1M6AQQ9)
  dUTP + H2O = dUMP + diphosphate + H(+) [RHEA:10248]
